Menaquinone biosynthesis in Chryseobacterium formosense

Class: Quinol/quinone metabolism. Proteins placed by automatic annotation (unreviewed entries).

Sub-pathway: menaquinol from 1,4-dihydroxy-2-naphthoate
Step 1 of 2: 1,4-dihydroxy-2-naphthoate polyprenyltransferase (EC 2.5.1.74). Genes: menA (IX39_10810, A0A085Z9G6)
  an all-trans-polyprenyl diphosphate + 1,4-dihydroxy-2-naphthoate + H(+) = a 2-demethylmenaquinol + CO2 + diphosphate [RHEA:26478]
Step 2 of 2: demethylmenaquinone methyltransferase (EC 2.1.1.163). Genes: menG (IX39_09340, A0A085Z8P2)
  a 2-demethylmenaquinol + S-adenosyl-L-methionine = a menaquinol + S-adenosyl-L-homocysteine + H(+) [RHEA:42640]

Not placed at a step:
Member: 2-succinyl-5-enolpyruvyl-6-hydroxy-3-cyclohexene-1-carboxylic-acid synthase (EC 2.2.1.9). Genes: menD (IX39_13125, A0A085Z1R8)
  isochorismate + 2-oxoglutarate + H(+) = 5-enolpyruvoyl-6-hydroxy-2-succinyl-cyclohex-3-ene-1-carboxylate + CO2 [RHEA:25593]
Member: 1,4-dihydroxy-2-naphthoyl-CoA synthase (EC 4.1.3.36). Genes: menB (IX39_10795, A0A085Z9G4)
  2-succinylbenzoyl-CoA + H(+) = 1,4-dihydroxy-2-naphthoyl-CoA + H2O [RHEA:26562]
